Lipid metabolism > glycerolipid biosynthesis > phosphatidylserine > base-exchange pathway
Brachypodium distachyon, MapMan bin assignment (PLAZA 5.0)

Identifier: 5.2.6.1
Parent bin: Lipid metabolism > glycerolipid biosynthesis > phosphatidylserine
Child terms with annotated genes: Lipid metabolism > glycerolipid biosynthesis > phosphatidylserine > base-exchange pathway > base-exchange-type phosphatidylserine synthase (2)

Lipid metabolism > glycerolipid biosynthesis > phosphatidylserine > base-exchange pathway > base-exchange-type phosphatidylserine synthase (2):
- LOC100836759 (CDP-diacylglycerol--serine O-phosphatidyltransferase 1)
- LOC100833489 (CDP-diacylglycerol--serine O-phosphatidyltransferase 2)
